Lipoate biosynthesis in Candidatus Xiphinematobacter

Genome GCA_016766615.1 (Verrucomicrobiota); 2 of 3 orthologous groups present.

- LipA, Lipoate synthase (COG0320; EC 2.8.1.8): JMM75_01675 (QQY07948.1, 309 aa)
  [[Fe-S] cluster scaffold protein carrying a second [4Fe-4S](2+) cluster] + N(6)-octanoyl-L-lysyl-[protein] + 2 oxidized [2Fe-2S]-[ferredoxin] + 2 S-adenosyl-L-methionine + 4 H(+) = [[Fe-S] cluster scaffold protein] + N(6)-[(R)-dihydrolipoyl]-L-lysyl-[protein] + 4 Fe(3+) + 2 hydrogen sulfide + 2 5'-deoxyadenosine + 2 L-methionine + 2 reduced [2Fe-2S]-[ferredoxin]
- LipB, Lipoate-protein ligase B (COG0321; EC 2.3.1.181): JMM75_02220 (QQY07474.1, 212 aa)
  octanoyl-[ACP] + L-lysyl-[protein] = N(6)-octanoyl-L-lysyl-[protein] + holo-[ACP] + H(+)
Not found in this genome: LplA (COG0095)
